Polypeptide chain elongation in Dysgonomonas gadei ATCC BAA-286

Class: Protein biosynthesis. Proteins placed by automatic annotation (unreviewed entries).

Other members. Genes: efp (HMPREF9455_01267, F5IUW7)
